A KEGG organism pathway
Organism: Actinobacillus succinogenes (Prokaryotes > Bacteria > other Gammaproteobacteria > Actinobacillus)
Genes are placed on KEGG's reference pathway by orthology. The organism may not use every step.

Genes:
Asuc_1512: single-stranded-DNA-specific exonuclease RecJ [K07462; EC 3.1.-.-]
Asuc_1880: single-strand binding protein [K03111]
Asuc_0003: DNA replication and repair protein RecF [K03629]
Asuc_0193: DNA repair protein RecO [K03584]
Asuc_0998: recombination protein RecR [K06187]
Asuc_0261: recA protein [K03553]
Asuc_0021: DNA polymerase I [K02335; EC 2.7.7.7]
Asuc_1800: Holliday junction DNA helicase RuvA [K03550]
Asuc_1799: Holliday junction DNA helicase RuvB [K03551; EC 5.6.2.4]
Asuc_1801: crossover junction endodeoxyribonuclease RuvC [K01159; EC 3.1.21.10]
Asuc_1023: ATP-dependent DNA helicase RecG [K03655; EC 5.6.2.4]
Asuc_0812: putative transcriptional regulator [K03655; EC 5.6.2.4]
Asuc_1182: exodeoxyribonuclease V, beta subunit [K03582; EC 3.1.11.5]
Asuc_1785: exodeoxyribonuclease V, gamma subunit [K03583; EC 3.1.11.5]
Asuc_1183: exodeoxyribonuclease V, alpha subunit [K03581; EC 3.1.11.5]
Asuc_1862: DNA polymerase III, alpha subunit [K02337; EC 2.7.7.7]
Asuc_0002: DNA polymerase III, beta subunit [K02338; EC 2.7.7.7]
Asuc_0971: DNA polymerase III, subunits gamma and tau [K02343; EC 2.7.7.7]
Asuc_0746: DNA polymerase III, delta subunit [K02340; EC 2.7.7.7]
Asuc_1866: DNA polymerase III, delta prime subunit [K02341; EC 2.7.7.7]
Asuc_0875: DNA polymerase III, epsilon subunit [K02342; EC 2.7.7.7]
Asuc_1058: DNA-directed DNA polymerase [K02339; EC 2.7.7.7]
Asuc_0932: DNA polymerase III psi subunit [K02344; EC 2.7.7.7]
Asuc_0527: primosomal protein N' [K04066; EC 5.6.2.4]
Asuc_0760: single-strand binding protein/Primosomal replication protein n [K02686]
Asuc_1811: conserved hypothetical protein [K04067]

The pathway described above: Homologous recombination - Actinobacillus succinogenes
KEGG pathway asu03440
Class: Genetic Information Processing > Replication and repair

Homologous recombination (HR) is essential for the accurate repair of DNA double-strand breaks (DSBs), potentially lethal lesions. HR takes place in the late S-G2 phase of the cell cycle and involves the generation of a single-stranded region of DNA, followed by strand invasion, formation of a Holliday junction, DNA synthesis using the intact strand as a template, branch migration and resolution. It is investigated that RecA/Rad51 family proteins play a central role. The breast cancer susceptibility protein Brca2 and the RecQ helicase BLM (Bloom syndrome mutated) are tumor suppressors that maintain genome integrity, at least in part, through HR.
